A KEGG organism pathway
Organism: Paraperibacillus marinus (Prokaryotes > Bacteria > Bacilli > Paraperibacillus)
Derived from the reference map by orthology, which does not show that the pathway is active here.
Only part of this genome's gene assignments is listed here.

## Reaction sequence 1 (genes listed for only part of it)
1. Tetrahydrofolate <=> 5,10-Methylenetetrahydrofolate. 5,10-Methylenetetrahydrofolate + Glycine + H2O <=> Tetrahydrofolate + L-Serine (R00945, EC 2.1.2.1). Catalysed by glycine hydroxymethyltransferase: glyA (V1498_21100).
2. 5,10-Methylenetetrahydrofolate <=> 5,10-Methenyltetrahydrofolate. 5,10-Methylenetetrahydrofolate + NADP+ <=> 5,10-Methenyltetrahydrofolate + NADPH (R01220, EC 1.5.1.5). Catalysed by methylenetetrahydrofolate dehydrogenase (NADP+) / methenyltetrahydrofolate cyclohydrolase: folD (V1498_07185).
3. 5,10-Methenyltetrahydrofolate <=> 10-Formyltetrahydrofolate. 5,10-Methenyltetrahydrofolate + H2O <=> 10-Formyltetrahydrofolate + H+ (R01655, EC 3.5.4.9). Catalysed by methylenetetrahydrofolate dehydrogenase (NADP+) / methenyltetrahydrofolate cyclohydrolase: folD.
4. 10-Formyltetrahydrofolate <=> Tetrahydrofolate. Reaction R00943.

## Further reactions
  L-Methionine => S-Adenosyl-L-methionine. Orthophosphate + Diphosphate + S-Adenosyl-L-methionine <=> ATP + L-Methionine + H2O (R00177, EC 2.5.1.6). Catalysed by S-adenosylmethionine synthetase: metK (V1498_04575).
  5-Methyltetrahydrofolate <=> Tetrahydrofolate. 5-Methyltetrahydrofolate + L-Homocysteine <=> Tetrahydrofolate + L-Methionine (R00946, EC 2.1.1.13). Catalysed by 5-methyltetrahydrofolate--homocysteine methyltransferase: metH (V1498_08730).
  Tetrahydrofolate <=> 5,10-Methylenetetrahydrofolate. [Protein]-S8-aminomethyldihydrolipoyllysine + Tetrahydrofolate <=> Dihydrolipoylprotein + 5,10-Methylenetetrahydrofolate + Ammonia (R04125, EC 2.1.2.10). Catalysed by glycine cleavage system T protein (aminomethyltransferase): gcvT (V1498_07020).
  5,10-Methylenetetrahydrofolate <=> Dihydrofolate. dUMP + 5,10-Methylenetetrahydrofolate <=> Dihydrofolate + dTMP (R02101, EC 2.1.1.45). Catalysed by thymidylate synthase: V1498_08455.
  5,10-Methylenetetrahydrofolate <=> Tetrahydrofolate. 5,10-Methylenetetrahydrofolate + dUMP + NADPH + H+ <=> Tetrahydrofolate + dTMP + NADP+ (R06613, EC 2.1.1.148). Catalysed by thymidylate synthase (FAD): thyX (V1498_06740).
  5,10-Methenyltetrahydrofolate => Folinic acid. Folinic acid <=> 5,10-Methenyltetrahydrofolate + H2O (R02300, EC 2.1.2.10). Catalysed by glycine cleavage system T protein (aminomethyltransferase): gcvT.
  5,10-Methenyltetrahydrofolate => Tetrahydrofolate. 5'-Phosphoribosylglycinamide + 5,10-Methenyltetrahydrofolate + H2O <=> 5'-Phosphoribosyl-N-formylglycinamide + Tetrahydrofolate (R04326, EC 2.1.2.2). Catalysed by phosphoribosylglycinamide formyltransferase 1: purN (V1498_02085).
  10-Formyltetrahydrofolate <=> Tetrahydrofolate. 10-Formyltetrahydrofolate + 5'-Phosphoribosylglycinamide <=> Tetrahydrofolate + 5'-Phosphoribosyl-N-formylglycinamide (R04325, EC 2.1.2.2). Catalysed by phosphoribosylglycinamide formyltransferase 1: purN.
  10-Formyltetrahydrofolate <=> Tetrahydrofolate. 10-Formyltetrahydrofolate + 1-(5'-Phosphoribosyl)-5-amino-4-imidazolecarboxamide <=> Tetrahydrofolate + 1-(5'-Phosphoribosyl)-5-formamido-4-imidazolecarboxamide (R04560, EC 2.1.2.3). Catalysed by phosphoribosylaminoimidazolecarboxamide formyltransferase / IMP cyclohydrolase: purH (V1498_02090).

## Other genes on the map
  gcvPA (V1498_07025): glycine cleavage system P protein (glycine dehydrogenase) subunit 1 [K00282; EC 1.4.4.2]
  gcvH (V1498_18270): glycine cleavage system H protein [K02437]

The pathway described above: One carbon pool by folate - Paraperibacillus marinus
KEGG pathway pmaf00670
Class: Metabolism > Metabolism of cofactors and vitamins
